UDP-alpha-D-xylose biosynthesis in Cucurbita moschata

Class: Nucleotide-sugar biosynthesis. Proteins placed by automatic annotation (unreviewed entries).

Sub-pathway: UDP-alpha-D-xylose from UDP-alpha-D-glucuronate
Step 1 of 1: UDP-glucuronate decarboxylase (EC 4.1.1.35). Genes: LOC111445608 (A0A6J1FNZ8), LOC111447350 (A0A6J1FUB2), LOC111461174 (A0A6J1H8Z8)
  UDP-alpha-D-glucuronate + H(+) = UDP-alpha-D-xylose + CO2 [RHEA:23916]

Not placed at a step:
Other members. Genes: LOC111442378 (A0A6J1F5P3), LOC111442018 (A0A6J1F9C9), LOC111450046 (A0A6J1G2C9), LOC111452324 (A0A6J1GA35), LOC111460303 (A0A6J1H7L0)
